One subsystem of EMBL GEMs Marivita geojedonensis DPG 138, a genome-scale metabolic model of Marivita geojedonensis DPG 138: 30 reactions and 26 genes.
The model file names no subsystems; reactions are grouped by the subsystem or pathway that their identifiers have in BiGG, VMH, KEGG or MetaCyc, so a group may be only a fragment of its pathway.

1. Murein D,D-endopeptidase (murein5px4p) (periplasm)
   H2O + Two disacharide linked murein units, pentapeptide crosslinked tetrapeptide (A2pm->D-ala) (middle of chain) -> Two linked disacharide pentapeptide and tetrapeptide murein units (uncrosslinked, middle of chain)  (periplasm)
   Genes: WP_085636321.1 or WP_085640800.1

2. Murein D,D-endopeptidase (murein4px4px4p) (periplasm)
   H2O + Three disacharide linked murein units (tetrapeptide crosslinked tetrapeptide (A2pm->D-ala) & tetrapeptide corsslinked tetrapeptide (A2pm->D-ala)) (middle of chain) -> Three disacharide linked murein units (tetrapeptide crosslinked tetrapeptide (A2pm->D-ala), one uncrosslinked tetrapaptide) (middle of chain)  (periplasm)
   Genes: WP_085636321.1 or WP_085640800.1

3. Murein lytic transglycosylase (murein4px4p4p) (periplasm)
   Three disacharide linked murein units (tetrapeptide crosslinked tetrapeptide (A2pm->D-ala), one uncrosslinked tetrapaptide) (middle of chain) -> N-Acetyl-D-glucosamine(anhydrous)N-Acetylmuramyl-tetrapeptide + Two disacharide linked murein units, tetrapeptide corsslinked tetrapeptide (A2pm->D-ala) (middle of chain)  (periplasm)
   Genes: WP_085634926.1 or WP_085636749.1 or WP_085638333.1 or WP_085639121.1

4. N-Acetyl-D-glucosamine(anhydrous)N-Acetylmuramyl-tetrapeptide amidase (periplasm)
   N-Acetyl-D-glucosamine(anhydrous)N-Acetylmuramyl-tetrapeptide + H2O -> L-alanine-D-glutamate-meso-2,6-diaminoheptanedioate-D-alanine + N-Acetyl-D-glucosamine(anhydrous)N-Acetylmuramic acid  (periplasm)
   Genes: WP_085635838.1 or WP_085637799.1

5. Tetrapeptide (LalaDgluMdapDala) transport via ABC system (periplasm)
   ATP [cytosol] + H2O [cytosol] + L-alanine-D-glutamate-meso-2,6-diaminoheptanedioate-D-alanine [periplasm] -> L-alanine-D-glutamate-meso-2,6-diaminoheptanedioate-D-alanine [cytosol] + ADP [cytosol] + H+ [cytosol] + Phosphate [cytosol]
   Genes: WP_085635509.1 and WP_085635510.1 and WP_085635724.1 and WP_085636092.1 and WP_085638005.1

6. Tetrapeptide L,D-carboxypeptidase
   L-alanine-D-glutamate-meso-2,6-diaminoheptanedioate-D-alanine + H2O -> L-alanine-D-glutamate-meso-2,6-diaminoheptanedioate + D-Alanine  (cytosol)

7. L-alanyl-gamma-D-glutamyl-meso-diaminopimelate hydrolase
   L-alanine-D-glutamate-meso-2,6-diaminoheptanedioate + H2O -> Meso-2,6-Diaminoheptanedioate + L-alanine-D-glutamate  (cytosol)

8. L-alanyl-gamma-glutamate epimerase, EC 5.1.1.20
   L-alanine-D-glutamate <-> L-alanine-L-glutamate  (cytosol)
   Genes: WP_085637505.1

9. L-alanyl-gamma-L-glutamate peptidase, EC 3.4.13.18
   L-alanine-L-glutamate + H2O -> L-Alanine + L-Glutamate  (cytosol)

10. GlcNAc-anhMurNAc transport in via proton symport (periplasm)
   N-Acetyl-D-glucosamine(anhydrous)N-Acetylmuramic acid [periplasm] + H+ [periplasm] -> N-Acetyl-D-glucosamine(anhydrous)N-Acetylmuramic acid [cytosol] + H+ [cytosol]

11. N-Acetyl-D-glucosamine(anhydrous)N-Acetylmuramyl beta -1,4-N-acetylglucosaminidase
   N-Acetyl-D-glucosamine(anhydrous)N-Acetylmuramic acid + H2O -> N-Acetyl-D-glucosamine + 1,6-anhydrous-N-Acetylmuramate  (cytosol)
   Genes: WP_085638793.1

12. N-acetylglucosamine kinase, EC 2.7.1.59
   N-Acetyl-D-glucosamine + ATP -> N-Acetyl-D-glucosamine 6-phosphate + ADP + H+  (cytosol)

13. 1,6-anhydrous-N-Acetylmuramate kinase
   1,6-anhydrous-N-Acetylmuramate + ATP + H2O -> N-acetylmuramate 6-phosphate + ADP + H+  (cytosol)
   Genes: WP_085635751.1

14. GlcNAc-anhMurNAc tetrapeptide transport in via proton symport (periplasm)
   N-Acetyl-D-glucosamine(anhydrous)N-Acetylmuramyl-tetrapeptide [periplasm] + H+ [periplasm] -> N-Acetyl-D-glucosamine(anhydrous)N-Acetylmuramyl-tetrapeptide [cytosol] + H+ [cytosol]

15. N-Acetyl-D-glucosamine(anhydrous)N-Acetylmuramyl-tetrapeptide amidase
   N-Acetyl-D-glucosamine(anhydrous)N-Acetylmuramyl-tetrapeptide + H2O -> L-alanine-D-glutamate-meso-2,6-diaminoheptanedioate-D-alanine + N-Acetyl-D-glucosamine(anhydrous)N-Acetylmuramic acid  (cytosol)
   Genes: WP_085635710.1 or WP_085637799.1

16. N-Acetyl-D-glucosamine(anhydrous)N-Acetylmuramyl-tetrapeptide L,D-carboxypeptidase
   N-Acetyl-D-glucosamine(anhydrous)N-Acetylmuramyl-tetrapeptide + H2O -> D-Alanine + N-Acetyl-D-glucosamine(anhydrous)N-Acetylmuramyl-tripeptide  (cytosol)

17. N-Acetyl-D-glucosamine(anhydrous)N-Acetylmuramyl-tripeptide amidase
   N-Acetyl-D-glucosamine(anhydrous)N-Acetylmuramyl-tripeptide + H2O -> L-alanine-D-glutamate-meso-2,6-diaminoheptanedioate + N-Acetyl-D-glucosamine(anhydrous)N-Acetylmuramic acid  (cytosol)
   Genes: WP_085635710.1 or WP_085637799.1

18. N-Acetyl-D-glucosamine(anhydrous)N-Acetylmuramyl-tripeptide beta -1,4-N-acetylglucosaminidase
   N-Acetyl-D-glucosamine(anhydrous)N-Acetylmuramyl-tripeptide + H2O -> N-Acetyl-D-glucosamine + 1,6-anhydrous-N-Acetylmuramyl-tripeptide  (cytosol)
   Genes: WP_085638793.1

19. Anhydrous-N-Acetylmuramyl-tripeptide amidase
   1,6-anhydrous-N-Acetylmuramyl-tripeptide + H2O -> L-alanine-D-glutamate-meso-2,6-diaminoheptanedioate + 1,6-anhydrous-N-Acetylmuramate  (cytosol)
   Genes: WP_085635710.1 or WP_085637799.1

20. N-Acetyl-D-glucosamine(anhydrous)N-Acetylmuramyl-tetrapeptide beta -1,4-N-acetylglucosaminidase
   N-Acetyl-D-glucosamine(anhydrous)N-Acetylmuramyl-tetrapeptide + H2O -> N-Acetyl-D-glucosamine + 1,6-anhydrous-N-Acetylmuramyl-tetrapeptide  (cytosol)
   Genes: WP_085638793.1

21. Anhydrous-N-Acetylmuramyl-tetrapeptide amidase
   1,6-anhydrous-N-Acetylmuramyl-tetrapeptide + H2O -> L-alanine-D-glutamate-meso-2,6-diaminoheptanedioate-D-alanine + 1,6-anhydrous-N-Acetylmuramate  (cytosol)
   Genes: WP_085635710.1 or WP_085637799.1

22. Murein D,D-endopeptidase (murein4px4p) (periplasm)
   H2O + Two disacharide linked murein units, tetrapeptide corsslinked tetrapeptide (A2pm->D-ala) (middle of chain) -> Two linked disacharide tetrapeptide murein units (uncrosslinked, middle of chain)  (periplasm)
   Genes: WP_085636321.1 or WP_085640800.1

23. Murein lytic transglycosylase (murein4p4p) (periplasm)
   Two linked disacharide tetrapeptide murein units (uncrosslinked, middle of chain) -> 2 N-Acetyl-D-glucosamine(anhydrous)N-Acetylmuramyl-tetrapeptide  (periplasm)
   Genes: WP_085634926.1 or WP_085636749.1 or WP_085638333.1 or WP_085639121.1

24. Murein L,D-endopeptidase (murein3px3p) (periplasm)
   H2O + Two disacharide linked murein units, tripeptide crosslinked tripeptide (A2pm->A2pm) (middle of chain) -> Two linked disacharide tripeptide murein units (uncrosslinked, middle of chain)  (periplasm)
   Genes: WP_085634762.1 or WP_085634928.1 or WP_085634929.1 or WP_085635372.1 or WP_085636419.1 or WP_085637233.1 or WP_085640984.1

25. Murein lytic transglycosylase (murein3p3p) (periplasm)
   Two linked disacharide tripeptide murein units (uncrosslinked, middle of chain) -> 2 N-Acetyl-D-glucosamine(anhydrous)N-Acetylmuramyl-tripeptide  (periplasm)
   Genes: WP_085634926.1 or WP_085636749.1 or WP_085638333.1 or WP_085639121.1

26. N-Acetyl-D-glucosamine(anhydrous)N-Acetylmuramyl-tripeptide amidase (periplasm)
   N-Acetyl-D-glucosamine(anhydrous)N-Acetylmuramyl-tripeptide + H2O -> L-alanine-D-glutamate-meso-2,6-diaminoheptanedioate + N-Acetyl-D-glucosamine(anhydrous)N-Acetylmuramic acid  (periplasm)
   Genes: WP_085635838.1 or WP_085637799.1

27. Tripeptide (LalaDgluMdap) transport via ABC system (periplasm)
   ATP [cytosol] + H2O [cytosol] + L-alanine-D-glutamate-meso-2,6-diaminoheptanedioate [periplasm] -> L-alanine-D-glutamate-meso-2,6-diaminoheptanedioate [cytosol] + ADP [cytosol] + H+ [cytosol] + Phosphate [cytosol]
   Genes: (WP_085635509.1 and WP_085635724.1 and WP_085636092.1 and WP_085638005.1 and WP_085638094.1) or (WP_085635724.1 and WP_085636092.1 and WP_085638005.1 and WP_085638094.1 and WP_085639112.1)

28. GlcNAc-anhMurNAc tripeptide transport in via proton symport (periplasm)
   N-Acetyl-D-glucosamine(anhydrous)N-Acetylmuramyl-tripeptide [periplasm] + H+ [periplasm] -> N-Acetyl-D-glucosamine(anhydrous)N-Acetylmuramyl-tripeptide [cytosol] + H+ [cytosol]

29. Murein L,D-endopeptidase (murein5px3p) (periplasm)
   H2O + Two disacharide linked murein units, pentapeptide corsslinked tripeptide (A2pm->A2pm) (middle of chain) -> Two linked disacharide pentapeptide and tripeptide murein units (uncrosslinked, middle of chain)  (periplasm)
   Genes: WP_085634762.1 or WP_085634928.1 or WP_085634929.1 or WP_085635372.1 or WP_085636419.1 or WP_085637233.1 or WP_085640984.1

30. Murein lytic transglycosylase (murein4p3p) (periplasm)
   Two linked disacharide tetrapeptide and tripeptide murein units (uncrosslinked, middle of chain) -> N-Acetyl-D-glucosamine(anhydrous)N-Acetylmuramyl-tripeptide + N-Acetyl-D-glucosamine(anhydrous)N-Acetylmuramyl-tetrapeptide  (periplasm)
   Genes: WP_085634926.1 or WP_085636749.1 or WP_085638333.1 or WP_085639121.1

Genes: WP_085635509.1, WP_085635724.1, WP_085636092.1, WP_085638005.1, WP_085638094.1, WP_085639112.1, WP_085635510.1, WP_085635710.1, WP_085637799.1, WP_085635838.1, WP_085638793.1, WP_085637505.1, WP_085635751.1, WP_085636321.1, WP_085640800.1, WP_085634762.1, WP_085634928.1, WP_085634929.1, WP_085635372.1, WP_085636419.1, WP_085637233.1, WP_085640984.1, WP_085634926.1, WP_085636749.1, WP_085638333.1, WP_085639121.1

Subsystem: Murein Recycling